Organism: Micromonas commoda
Source: MapMan bin assignment (PLAZA 5.0)

Genes assigned to this bin (1):
- MCO13G610

MapMan bin: Photosynthesis > photorespiration > glycerate:glycolate transporter
Identifier: 1.3.8
Parent bin: Photosynthesis > photorespiration
